Fatty acid elongation in Cyanobacterium stanieri (strain ATCC 29140 / PCC 7202)
Subsystem of Path2Models BMID000000142071, a genome-scale metabolic model of Cyanobacterium stanieri (strain ATCC 29140 / PCC 7202). It holds 1 reaction and 1 gene.
The model assigns no subsystems; reactions are grouped by the KEGG pathway of their KEGG reaction, so a group may be only a fragment of its pathway. Arrows are two-way because the pipeline did not curate directions.

- H2O + palmitoyl-CoA <-> H(+) + palmitate + CoA in the intracellular. Palmitoyl-CoA hydrolase (EC 3.1.2.2, 3.1.2.22), encoded by Cyast_2757.